A KEGG organism pathway
Organism: Listeria ivanovii subsp. ivanovii PAM 55 (Prokaryotes > Bacteria > Bacilli > Listeria)
Genes are placed on KEGG's reference pathway by orthology. The organism may not use every step.

[Reaction sequence 1]
Step 1: L-Serine => O-Acetyl-L-serine. L-Serine + Acetyl-CoA <=> O-Acetyl-L-serine + CoA (R00586, EC 2.3.1.30). Catalysed by serine O-acetyltransferase: cysE (LIV_0215).
Step 2: O-Acetyl-L-serine + Hydrogen sulfide => L-Cysteine. O-Acetyl-L-serine + Hydrogen sulfide <=> L-Cysteine + Acetate (R00897, EC 2.5.1.47). Catalysed by cysteine synthase: cysK (LIV_0193).

[Further reactions]
3'-Phosphoadenylyl sulfate => Adenylyl sulfate. 3'-Phosphoadenylyl sulfate + H2O <=> Adenylyl sulfate + Orthophosphate (R00508, EC 3.1.3.7). Catalysed by bifunctional oligoribonuclease and PAP phosphatase NrnA: LIV_1531.
O-Succinyl-L-homoserine + Hydrogen sulfide => Succinate + L-Homocysteine. O-Succinyl-L-homoserine + Hydrogen sulfide <=> L-Homocysteine + Succinate (R01288, EC 2.5.1.48). Catalysed by cystathionine gamma-synthase: LIV_1655.
L-Homoserine => O-Succinyl-L-homoserine. Succinyl-CoA + L-Homoserine <=> CoA + O-Succinyl-L-homoserine (R01777, EC 2.3.1.46). Catalysed by homoserine O-acetyltransferase/O-succinyltransferase: LIV_0524.
Alkanesulfonate => Sulfite. Alkanesulfonate + Reduced FMN + Oxygen <=> Aldehyde + FMN + Sulfite + H2O (R07210, EC 1.14.14.5). Catalysed by FMN reductase: LIV_0900.
Methanesulfonic acid => Sulfite. Methanesulfonic acid + Reduced FMN + Oxygen <=> FMN + Sulfite + H2O + Formaldehyde (R10206, EC 1.14.14.34, 1.14.14.5). Catalysed by FMN reductase: LIV_0900.

This pathway is Sulfur metabolism - Listeria ivanovii subsp. ivanovii PAM 55.
KEGG pathway liv00920
Class: Metabolism > Energy metabolism

[Modules complete in this genome]
Cysteine biosynthesis, serine => cysteine (M00021)
